5-phospho-alpha-D-ribose 1-diphosphate biosynthesis in Endozoicomonas numazuensis

Class: Metabolic intermediate biosynthesis. Proteins placed by automatic annotation (unreviewed entries).

Sub-pathway: 5-phospho-alpha-D-ribose 1-diphosphate from D-ribose 5-phosphate (route I)
Step 1 of 1: ribose-phosphate diphosphokinase (EC 2.7.6.1). Genes: prs (GZ78_01930, A0A081NK77)
  D-ribose 5-phosphate + ATP = 5-phospho-alpha-D-ribose 1-diphosphate + AMP + H(+) [RHEA:15609]

Not placed at a step:
Member: phosphopentomutase (EC 5.4.2.7). Genes: deoB (GZ78_13835, A0A081NJC1)
  alpha-D-ribose 1-phosphate = D-ribose 5-phosphate [RHEA:18793]
  2-deoxy-alpha-D-ribose 1-phosphate = 2-deoxy-D-ribose 5-phosphate [RHEA:27658]
